Organism: Halalkalibaculum roseum. Proteins placed by automatic annotation (unreviewed entries).

Sub-pathway: XMP from IMP
Step 1 of 1: IMP dehydrogenase (EC 1.1.1.205). Genes: guaB (G3570_09410, A0A6M1SP42)
  IMP + NAD(+) + H2O = XMP + NADH + H(+) [RHEA:11708]

Pathway: XMP biosynthesis via de novo pathway (purine metabolism) in Halalkalibaculum roseum.
